L-isoleucine biosynthesis in Flavobacterium saccharophilum

Class: Amino-acid biosynthesis. Proteins placed by automatic annotation (unreviewed entries).

Sub-pathway: 2-oxobutanoate from L-threonine
Step 1 of 1: threonine ammonia-lyase (EC 4.3.1.19). Genes: ilvA (SAMN05444366_3938, A0A1M7L581)
  L-threonine = 2-oxobutanoate + NH4(+) [RHEA:22108]

Sub-pathway: L-isoleucine from 2-oxobutanoate
Step 1 of 4: acetolactate synthase (EC 2.2.1.6). Genes: SAMN05444366_1284 (A0A1M7CUA9), SAMN05444366_1283 (A0A1M7CUK5), SAMN05444366_1482 (A0A1M7DAY2), SAMN05444366_2266 (A0A1M7FU35)
  2 pyruvate + H(+) = (2S)-2-acetolactate + CO2 [RHEA:25249]
Step 2 of 4: ketol-acid reductoisomerase (NADP(+)) (EC 1.1.1.86); ketol-acid reductoisomerase [NAD(P)(+)] (EC 1.1.1.383). Genes: ilvC (SAMN05444366_1282, A0A1M7CU18)
  (2R)-2,3-dihydroxy-3-methylbutanoate + NADP(+) = (2S)-2-acetolactate + NADPH + H(+) [RHEA:22068]
  (2R,3R)-2,3-dihydroxy-3-methylpentanoate + NADP(+) = (S)-2-ethyl-2-hydroxy-3-oxobutanoate + NADPH + H(+) [RHEA:13493]
Step 3 of 4: dihydroxy-acid dehydratase (EC 4.2.1.9). Genes: ilvD (SAMN05444366_1285, A0A1M7CUC9)
  (2R)-2,3-dihydroxy-3-methylbutanoate = 3-methyl-2-oxobutanoate + H2O [RHEA:24809]
  (2R,3R)-2,3-dihydroxy-3-methylpentanoate = (S)-3-methyl-2-oxopentanoate + H2O [RHEA:27694]
